# Nonribosomal peptide structures - Propioniciclava coleopterorum
KEGG pathway prv01054
Organism: Propioniciclava coleopterorum (Prokaryotes > Bacteria > Actinomycetota > Propioniciclava)
Genes are placed on KEGG's reference pathway by orthology. The organism may not use every step.
Class: Metabolism > Metabolism of terpenoids and polyketides

[Genes]
  G7070_09865: amino acid racemase [K01779; EC 5.1.1.13]

[Compounds on the reference map, across all species]
L-Serine; Viomycin; Bleomycin B2; Microcystin LR; Gramicidin S; Pristinamycin IA; Mycosubtilin; Tyrocidine; Fengycin; Surfactin; Lichenysin D; Iturin A; Bacillomycin D; Syringomycin; Bacitracin A; Aminomalonyl-[acp]; Colibactin
